Lipid metabolism > sphingolipid metabolism > complex sphingolipid biosynthesis > glycosylinositol phosphorylceramide (GIPC) biosynthesis > inositol phosphorylceramide synthase (IPCS)
Chenopodium quinoa, MapMan bin assignment (MapMan store resource 546)

Identifier: 5.4.3.3.1
Parent bin: Lipid metabolism > sphingolipid metabolism > complex sphingolipid biosynthesis > glycosylinositol phosphorylceramide (GIPC) biosynthesis

Genes assigned to this bin (2):
- aur62025472-ra
- aur62008766-ra
